Carbohydrate-active enzymes of one genome, by CAZy family (locus or protein name [GenBank protein]).
Glycoside Hydrolases (GH) in 17 proteins; GlycosylTransferases (GT) in 25 proteins; Carbohydrate Esterases (CE) in 2 proteins; Carbohydrate-Binding Modules (CBM) in 4 proteins

GH3
  DJ533_16330 [AWL30020.1]
GH19
  DJ533_11945 [AWL29227.1]
  DJ533_12485 [AWL29328.1]
GH23
  DJ533_07230 [AWL28373.1]
  DJ533_07210 [AWL28370.1]
  DJ533_05245 [AWL28035.1]
  DJ533_18380 [AWL30383.1]
GH23+CBM50+CBM50+CBM50+CBM50+CBM50+CBM50+CBM50+CBM50
  DJ533_12980 [AWL29423.1]
GH24
  DJ533_00330 [AWL27165.1]
  DJ533_09500 [AWL28787.1]
GH25
  DJ533_03745 [AWL30431.1]
GH103
  DJ533_13430 (MltB) [AWL29506.1]
  DJ533_18465 [AWL30572.1]
GHnc
  DJ533_01520 (fragment) [AWL27373.1]
  DJ533_13435 [AWL29507.1]
  DJ533_13685 (MltG) [AWL29552.1]
GT2
  DJ533_05590 [AWL28092.1]
  DJ533_05615 [AWL28097.1]
  DJ533_02885 [AWL27610.1]
  DJ533_12880 (PgaC) [AWL29403.1]
  DJ533_14425 (PgaC) [AWL29678.1]
  DJ533_15515 [AWL29872.1]
GT4
  DJ533_15605 [AWL29889.1]
  DJ533_16710 [AWL30092.1]
GT19
  DJ533_11145 [AWL29084.1]
GT25
  DJ533_05600 [AWL28094.1]
  DJ533_05620 [AWL28098.1]
GT28
  DJ533_03005 (MurG) [AWL27631.1]
GT30
  DJ533_03400 [AWL27703.1]
GT32
  DJ533_05585 [AWL28091.1]
GT51
  DJ533_13655 (MtgA) [AWL29546.1]
  DJ533_08310 (MrcB) [AWL28567.1]
  DJ533_03770 [AWL27771.1]
GT52
  DJ533_18095 [AWL30330.1]
GT101
  DJ533_02890 [AWL27611.1]
GT119
  DJ533_10280 (RodA) [AWL28926.1]
  DJ533_04230 (FtsW) [AWL27853.1]
GT121
  DJ533_05625 [AWL28099.1]
  DJ533_17340 [AWL30201.1]
GTnc
  DJ533_05610 [AWL28096.1]
  DJ533_18115 (PseG) [AWL30334.1]
CE4+GH153
  DJ533_14430 (PgaB) [AWL29679.1]
CE11
  DJ533_03035 [AWL27637.1]
CBM50
  DJ533_06940 [AWL28320.1]
  DJ533_14800 [AWL29740.1]
  DJ533_17905 [AWL30295.1]

Name of this entry: Acinetobacter defluvii WCHA30.